Endoplasmic reticular transport in Haemonchus contortus
Subsystem of L2_c (haecon-GEM), a genome-scale metabolic model of Haemonchus contortus. It holds 14 reactions.

1. Transport of bilirubin (c to r)
   bilirubin [endoplasmic reticulum] -> bilirubin [cytosol]

2. Transport of H2O (c to r)
   H2O [endoplasmic reticulum] -> H2O [cytosol]

3. Transport of O2 (c to r)
   O2 [cytosol] -> O2 [endoplasmic reticulum]

4. MAR06463
   gamma-tocopherol [cytosol] -> gamma-tocopherol [endoplasmic reticulum]

5. MAR06468
   13-carboxy-gamma-tocopherol [endoplasmic reticulum] -> 13-carboxy-gamma-tocopherol [cytosol]

6. MAR06629
   retinol [cytosol] -> retinol [endoplasmic reticulum]

7. Transport of NAD+ (r to c)
   NAD+ [endoplasmic reticulum] -> NAD+ [cytosol]

8. Transport of NADH (c to r)
   NADH [cytosol] -> NADH [endoplasmic reticulum]

9. Transport of NADP+ (r to c)
   NADP+ [endoplasmic reticulum] -> NADP+ [cytosol]

10. Transport of NADPH (c to r)
   NADPH [cytosol] -> NADPH [endoplasmic reticulum]

11. Transport of 13-cis-retinoate (c to r)
   13-cis-retinoate [cytosol] -> 13-cis-retinoate [endoplasmic reticulum]

12. Transport of retinoate (c to r)
   retinoate [cytosol] -> retinoate [endoplasmic reticulum]

13. Glucuronidated Compound Transport
   bilirubin-bisglucuronoside [cytosol] -> bilirubin-bisglucuronoside [endoplasmic reticulum]

14. H Transporter, Endoplasmic Reticulum
   H+ [cytosol] -> H+ [endoplasmic reticulum]